Phospholipid biosynthesis in Nitratifractor salsuginis DSM 16511

Genome GCF_000186245.1 (Campylobacterota); 5 of 8 orthologous groups present.

- PlsC, 1-acyl-sn-glycerol-3-phosphate acyltransferase (COG0204; EC 2.3.1.51): NITSA_RS03955 (WP_013553735.1, 1146 aa), NITSA_RS07670 (WP_013554451.1, 236 aa)
- CdsA, CDP-diglyceride synthetase (COG0575; EC 2.7.7.41): NITSA_RS01195 (WP_013553200.1, 253 aa)
- Psd, Phosphatidylserine decarboxylase (COG0688; EC 4.1.1.65): NITSA_RS03815 (WP_013553711.1, 275 aa)
- PgsA, Phosphatidylglycerophosphate synthase (COG0558; EC 2.7.8.5): NITSA_RS04670 (WP_013553871.1, 180 aa)
- PgpA, Phosphatidylglycerophosphatase A (COG1267; EC 3.1.3.27): NITSA_RS08435 (WP_013554603.1, 165 aa)
Not found in this genome: PlsB (COG2937), Cls (COG1502), PgpB (COG0671)
